Riboflavin biosynthesis in Asticcacaulis excentricus CB 48

Class: Cofactor biosynthesis. Proteins placed by automatic annotation (unreviewed entries).

Sub-pathway: 2-hydroxy-3-oxobutyl phosphate from D-ribulose 5-phosphate
Step 1 of 1: 3,4-dihydroxy-2-butanone-4-phosphate synthase (EC 4.1.99.12). Genes: ribB (Astex_2939, E8RSV5)
  D-ribulose 5-phosphate = (2S)-2-hydroxy-3-oxobutyl phosphate + formate + H(+) [RHEA:18457]

Sub-pathway: riboflavin from 2-hydroxy-3-oxobutyl phosphate and 5-amino-6-(D-ribitylamino)uracil
Step 1 of 2: 6,7-dimethyl-8-ribityllumazine synthase (EC 2.5.1.78). Genes: ribH (Astex_2938, E8RSV4)
  (2S)-2-hydroxy-3-oxobutyl phosphate + 5-amino-6-(D-ribitylamino)uracil = 6,7-dimethyl-8-(1-D-ribityl)lumazine + phosphate + 2 H2O + H(+) [RHEA:26152]

Not placed at a step:
Other members. Genes: Astex_2941 (E8RSV7)
